D-tagatose 6-phosphate degradation in Selenomonas sputigena ATCC 35185

Class: Carbohydrate metabolism. Proteins placed by automatic annotation (unreviewed entries).

Sub-pathway: D-glyceraldehyde 3-phosphate and glycerone phosphate from D-tagatose 6-phosphate
Step 1 of 2: tagatose-6-phosphate kinase (EC 2.7.1.144). Genes: Selsp_1989 (C9LYU4)
  D-tagatofuranose 6-phosphate + ATP = D-tagatofuranose 1,6-bisphosphate + ADP + H(+) [RHEA:12420]
